Pathway: One carbon pool by folate - Torulaspora globosa
KEGG pathway tgb00670
Organism: Torulaspora globosa (Eukaryotes > Fungi > Ascomycetes > Saccharomycetes)
The steps and any description are KEGG's general ones. This genome's genes are matched to them by orthology.
Class: Metabolism > Metabolism of cofactors and vitamins

## C1-unit interconversion, eukaryotes (module M00141, complete in this genome)
(1) Tetrahydrofolate <=> 5,10-Methylenetetrahydrofolate. 5,10-Methylenetetrahydrofolate + Glycine + H2O <=> Tetrahydrofolate + L-Serine (R00945, EC 2.1.2.1). Catalysed by glycine hydroxymethyltransferase: HG536_0B06640, HG536_0F02210.
(2) 5,10-Methylenetetrahydrofolate <=> 5,10-Methenyltetrahydrofolate. 5,10-Methylenetetrahydrofolate + NADP+ <=> 5,10-Methenyltetrahydrofolate + NADPH (R01220, EC 1.5.1.5). Catalysed by methylenetetrahydrofolate dehydrogenase (NADP+) / methenyltetrahydrofolate cyclohydrolase / formyltetrahydrofolate synthetase: HG536_0D04150, HG536_0E05050. Alternatively: 5,10-Methylenetetrahydrofolate + NAD+ <=> 5,10-Methenyltetrahydrofolate + NADH (R01218, EC 1.5.1.15). Catalysed by methylenetetrahydrofolate dehydrogenase (NAD+): HG536_0H02520.
(3) 5,10-Methenyltetrahydrofolate <=> 10-Formyltetrahydrofolate. 5,10-Methenyltetrahydrofolate + H2O <=> 10-Formyltetrahydrofolate + H+ (R01655, EC 3.5.4.9). Catalysed by methylenetetrahydrofolate dehydrogenase (NADP+) / methenyltetrahydrofolate cyclohydrolase / formyltetrahydrofolate synthetase: HG536_0D04150, HG536_0E05050.
(4) 10-Formyltetrahydrofolate <=> Tetrahydrofolate. Tetrahydrofolate + Formate + ATP <=> ADP + Orthophosphate + 10-Formyltetrahydrofolate (R00943, EC 6.3.4.3). Catalysed by methylenetetrahydrofolate dehydrogenase (NADP+) / methenyltetrahydrofolate cyclohydrolase / formyltetrahydrofolate synthetase: HG536_0D04150, HG536_0E05050.

## Cysteine biosynthesis, homocysteine + serine => cysteine (module M00338, complete in this genome)
(1) L-Serine + L-Homocysteine => L-Cystathionine. L-Serine + L-Homocysteine <=> L-Cystathionine + H2O (R01290, EC 4.2.1.22). Catalysed by cystathionine beta-synthase: HG536_0D04880.
(2) L-Cystathionine => L-Cysteine. L-Cystathionine + H2O <=> L-Cysteine + Ammonia + 2-Oxobutanoate (R01001, EC 4.4.1.1). Catalysed by cystathionine gamma-lyase: HG536_0F03690.

## Methionine degradation (module M00035, partly present)
(1) L-Methionine => S-Adenosyl-L-methionine. Orthophosphate + Diphosphate + S-Adenosyl-L-methionine <=> ATP + L-Methionine + H2O (R00177, EC 2.5.1.6). Catalysed by S-adenosylmethionine synthetase: HG536_0B00760.
(2) S-Adenosyl-L-methionine => S-Adenosyl-L-homocysteine. Reaction R04858. No gene is listed for this step.
(3) S-Adenosyl-L-homocysteine => L-Homocysteine. S-Adenosyl-L-homocysteine + H2O <=> Adenosine + L-Homocysteine (R00192, EC 3.13.2.1). Catalysed by adenosylhomocysteinase: HG536_0D05750.
(4) L-Serine + L-Homocysteine => L-Cystathionine. Reaction R01290 (HG536_0D04880), as in step 1 of module M00338.

## Further reactions
  Tetrahydrofolate <=> 5,10-Methylenetetrahydrofolate. [Protein]-S8-aminomethyldihydrolipoyllysine + Tetrahydrofolate <=> Dihydrolipoylprotein + 5,10-Methylenetetrahydrofolate + Ammonia (R04125, EC 2.1.2.10). Catalysed by glycine cleavage system T protein (aminomethyltransferase): HG536_0C03150.
  5,10-Methylenetetrahydrofolate => 5-Methyltetrahydrofolate. 5-Methyltetrahydrofolate + NADP+ <=> 5,10-Methylenetetrahydrofolate + NADPH + H+ (R01224, EC 1.5.1.53). Catalysed by methylenetetrahydrofolate reductase (NADPH): HG536_0H01660, HG536_0H03600.
  5,10-Methylenetetrahydrofolate <=> Dihydrofolate. dUMP + 5,10-Methylenetetrahydrofolate <=> Dihydrofolate + dTMP (R02101, EC 2.1.1.45). Catalysed by thymidylate synthase: HG536_0H02470.
  Dihydrofolate <=> Tetrahydrofolate. Tetrahydrofolate + NAD+ <=> Dihydrofolate + NADH + H+ (R00936, EC 1.5.1.3). Catalysed by dihydrofolate reductase: HG536_0A07580.
  Dihydrofolate <=> Tetrahydrofolate. Tetrahydrofolate + NADP+ <=> Dihydrofolate + NADPH + H+ (R00939, EC 1.5.1.3). Catalysed by dihydrofolate reductase: HG536_0A07580.
  5,10-Methenyltetrahydrofolate => Folinic acid. Folinic acid <=> 5,10-Methenyltetrahydrofolate + H2O (R02300, EC 2.1.2.10). Catalysed by glycine cleavage system T protein (aminomethyltransferase): HG536_0C03150.
  Folinic acid => 5,10-Methenyltetrahydrofolate. ATP + Folinic acid + H+ <=> ADP + Orthophosphate + 5,10-Methenyltetrahydrofolate (R02301, EC 6.3.3.2). Catalysed by 5-formyltetrahydrofolate cyclo-ligase: HG536_0C06510.
  5,10-Methenyltetrahydrofolate => Tetrahydrofolate. 5'-Phosphoribosylglycinamide + 5,10-Methenyltetrahydrofolate + H2O <=> 5'-Phosphoribosyl-N-formylglycinamide + Tetrahydrofolate (R04326, EC 2.1.2.2). Catalysed by phosphoribosylglycinamide formyltransferase: HG536_0A05260.
  10-Formyltetrahydrofolate <=> Tetrahydrofolate. 10-Formyltetrahydrofolate + 5'-Phosphoribosylglycinamide <=> Tetrahydrofolate + 5'-Phosphoribosyl-N-formylglycinamide (R04325, EC 2.1.2.2). Catalysed by phosphoribosylglycinamide formyltransferase: HG536_0A05260.
  10-Formyltetrahydrofolate <=> Tetrahydrofolate. 10-Formyltetrahydrofolate + 1-(5'-Phosphoribosyl)-5-amino-4-imidazolecarboxamide <=> Tetrahydrofolate + 1-(5'-Phosphoribosyl)-5-formamido-4-imidazolecarboxamide (R04560, EC 2.1.2.3). Catalysed by phosphoribosylaminoimidazolecarboxamide formyltransferase / IMP cyclohydrolase: HG536_0A03490.
  L-Homocysteine => L-Methionine. S-Methyl-L-methionine + L-Homocysteine <=> 2 L-Methionine (R11063, EC 2.1.1.10). Catalysed by homocysteine S-methyltransferase: HG536_0G04880.
  Folate => Tetrahydrofolate. Tetrahydrofolate + 2 NAD+ <=> Folate + 2 NADH + 2 H+ (R00937, EC 1.5.1.3). Catalysed by dihydrofolate reductase: HG536_0A07580.
  Folate => Tetrahydrofolate. Tetrahydrofolate + 2 NADP+ <=> Folate + 2 NADPH + 2 H+ (R00940, EC 1.5.1.3). Catalysed by dihydrofolate reductase: HG536_0A07580.
  Folate <=> Dihydrofolate. Dihydrofolate + NAD+ <=> Folate + NADH + H+ (R02235, EC 1.5.1.3). Catalysed by dihydrofolate reductase: HG536_0A07580.
  Folate <=> Dihydrofolate. Dihydrofolate + NADP+ <=> Folate + NADPH + H+ (R02236, EC 1.5.1.3). Catalysed by dihydrofolate reductase: HG536_0A07580.

## Other genes on the map
  HG536_0A08460: uncharacterized protein [K00281; EC 1.4.4.2]
  HG536_0B06450: uncharacterized protein [K00382; EC 1.8.1.4]
  HG536_0F04450: uncharacterized protein [K02437]

## Modules complete in this genome
  C1-unit interconversion, eukaryotes (M00141)
  Cysteine biosynthesis, homocysteine + serine => cysteine (M00338)
  Glycine cleavage system (M00621)
